# Protein biosynthesis > organelle machinery > plastidial ribosome > large ribosomal subunit proteome > component psRPL12

Organism: Oryza alta
Source: MapMan bin assignment (PLAZA 5.0)

Genes assigned to this bin (3):
- GWHGAZTO004238
- GWHGAZTO056566
- GWHGAZTO085158

Identifier: 17.7.2.1.10
Parent bin: Protein biosynthesis > organelle machinery > plastidial ribosome > large ribosomal subunit proteome
